Organism: Hymenobacter qilianensis. Proteins placed by automatic annotation (unreviewed entries).

Member: 1,4-dihydroxy-2-naphthoyl-CoA synthase (EC 4.1.3.36). Genes: menB (H9L05_13295, A0A7H0GS21)
  2-succinylbenzoyl-CoA + H(+) = 1,4-dihydroxy-2-naphthoyl-CoA + H2O [RHEA:26562]

Pathway: menaquinone biosynthesis (quinol/quinone metabolism) in Hymenobacter qilianensis.
